EMBL GEMs Aquaspirillum serpens DSM 68: Glyoxylate and dicarboxylate metabolism
Organism: Aquaspirillum serpens DSM 68
3 reactions and 2 genes.
The model file names no subsystems; reactions are grouped by the subsystem or pathway that their identifiers have in BiGG, VMH, KEGG or MetaCyc, so a group may be only a fragment of its pathway.

1. Glycolate oxidase, EC 1.1.3.15
   Glycolate + O2 → Glyoxylate + Hydrogen peroxide  (cytosol)
   Genes: WP_022654230.1

2. Glyoxylate oxidase
   Glyoxylate + H2O + NAD+ → 2 H+ + NADH + Oxalate  (cytosol)
   Genes: WP_022653341.1

3. Serine-glyoxilate aminotransferase, EC 2.6.1.45
   Glyoxylate + L-Serine ⇌ Glycine + Hydroxypyruvate  (cytosol)

Genes: WP_022653341.1, WP_022654230.1